Protoheme biosynthesis in Fischerella muscicola CCMEE 5323

Class: Porphyrin-containing compound metabolism. Proteins placed by automatic annotation (unreviewed entries).

Sub-pathway: protoheme from protoporphyrin-IX
Step 1 of 1: protoporphyrin ferrochelatase (EC 4.98.1.1); coproporphyrin ferrochelatase (EC 4.99.1.9). Genes: hemH (CEN44_00010, A0A2N6K9F4)
  heme b + 2 H(+) = protoporphyrin IX + Fe(2+) [RHEA:22584]
  Fe-coproporphyrin III + 2 H(+) = coproporphyrin III + Fe(2+) [RHEA:49572]

Not placed at a step:
Member: coproporphyrin ferrochelatase (EC 4.99.1.9). Genes: CEN44_27395 (A0A2N6JV60)
  Fe-coproporphyrin III + 2 H(+) = coproporphyrin III + Fe(2+) [RHEA:49572]
